DTDP-L-rhamnose biosynthesis in Roseivivax marinus

Class: Carbohydrate biosynthesis. Proteins placed by automatic annotation (unreviewed entries).

Member: dTDP-4-dehydrorhamnose 3,5-epimerase (EC 5.1.3.13). Genes: ATO8_09268 (W4HKR2)
  dTDP-4-dehydro-6-deoxy-alpha-D-glucose = dTDP-4-dehydro-beta-L-rhamnose [RHEA:16969]
Member: dTDP-4-dehydrorhamnose reductase (EC 1.1.1.133). Genes: ATO8_09278 (W4HJX8)
  dTDP-beta-L-rhamnose + NADP(+) = dTDP-4-dehydro-beta-L-rhamnose + NADPH + H(+) [RHEA:21796]
